Pathway: Mismatch repair - Alosa sapidissima (American shad)
KEGG pathway asad03430
Organism: Alosa sapidissima (American shad) (Eukaryotes > Animals > Fishes > other Teleostei)
Derived from the reference map by orthology, which does not show that the pathway is active here.
Class: Genetic Information Processing > Replication and repair

## Genes
  pold1 (121704595): (RefSeq) DNA polymerase delta catalytic subunit isoform X1 [K02327; EC 2.7.7.7]
  pold2 (121714693): DNA polymerase delta subunit 2 [K02328]
  ssbp1 (121696948): single-strand DNA-binding protein [K03111]
  pold3 (121693587): DNA polymerase delta subunit 3 [K03504]
  pold4 (121718179): DNA polymerase delta subunit 4 [K03505]
  pcna (121679821): proliferating cell nuclear antigen [K04802]
  rpa1 (121683811): replication factor A1 [K07466]
  mlh1 (121685664): DNA mismatch repair protein MLH1 [K08734]
  msh2 (121697147): DNA mismatch repair protein MSH2 [K08735]
  msh3 (121715056): DNA mismatch repair protein MSH3 [K08736]
  msh6 (121685327): DNA mismatch repair protein MSH6 [K08737]
  mlh3 (121713535): DNA mismatch repair protein MLH3 [K08739]
  rpa3 (121695121): replication factor A3 [K10740]
  lig1 (121693523): (RefSeq) DNA ligase 1 [K10747; EC 6.5.1.1, 6.5.1.6, 6.5.1.7]
  rfc1 (121715426): replication factor C subunit 1 [K10754]
  rfc2 (121685640): replication factor C subunit 2/4 [K10755]
  rfc4 (121724749): replication factor C subunit 2/4 [K10755]
  rfc3 (121697928): replication factor C subunit 3/5 [K10756]
  rfc5 (121715691): replication factor C subunit 3/5 [K10756]
  pms2 (121700344): DNA mismatch repair protein PMS2 [K10858]
